Gut microbiome atlas model msp_0973: Glycerophospholipid metabolism
Organism: unclassified Erysipelotrichaceae (metagenomic species pangenome msp_0973)
9 reactions.
The model file names no subsystems; reactions are grouped by the subsystem or pathway that their identifiers have in BiGG, VMH, KEGG or MetaCyc, so a group may be only a fragment of its pathway.

- NADH + H+ + Glycerone-phosphate -> NAD + Glycerol-3-phosphate in the cytosol. sn-Glycerol-3-phosphate:NAD+ 2-oxidoreductase (EC 1.1.1.8, 1.1.1.94, 1.1.1.261), no gene assigned.
- CTP + Glycerol-3-phosphate <-> PPi + CDPglycerol in the cytosol. CTP:sn-glycerol-3-phosphate cytidylyltransferase (EC 2.7.7.39), no gene assigned.
- H2O + Glycerophosphocholine -> Glycerol-3-phosphate + Choline in the cytosol. sn-Glycero-3-phosphocholine glycerophosphohydrolase (EC 3.1.4.2, 3.1.4.46), no gene assigned.
- H2O + Glycerophosphoethanolamine -> Glycerol-3-phosphate + Aminoethanol in the cytosol. sn-Glycero-3-phosphoethanolamine glycerophosphohydrolase (EC 3.1.4.2, 3.1.4.46), no gene assigned.
- CTP + Phosphocholine <-> PPi + CDPcholine in the cytosol. CTP:choline-phosphate cytidylyltransferase (EC 2.7.7.15), no gene assigned.
- CTP + 1,2-diacyl-sn-glycerol 3-phosphate <-> PPi + CDP-diacylglycerol in the cytosol. CTP:phosphatidate cytidyltransferase (EC 2.7.7.41), no gene assigned.
- CDP-diacylglycerol + Phosphatidylglycerol -> CMP + Cardiolipin in the cytosol. rxn06081 (EC 2.7.8.-), no gene assigned.
- 2 Phosphatidylglycerol <-> Glycerol + Cardiolipin in the cytosol. cardiolipin synthase (EC 2.7.8.-), no gene assigned.
- H+ + ps_BS -> CO2 + Phosphatidylethanolamine in the cytosol. Phsophatidyl-L-serine carboxy-lyase (EC 4.1.1.65), no gene assigned.